MapMan bin: Cell division > DNA replication > telomere replication > telomerase ribonucleoprotein complex > associated component POT
Species: Manihot esculenta
Database: MapMan bin assignment (MapMan store resource 540)
Identifier: 13.1.5.1.2
Parent bin: Cell division > DNA replication > telomere replication > telomerase ribonucleoprotein complex

Genes assigned to this bin (1):
- LOC110617733 (protection of telomeres protein 1a)
